A KEGG organism pathway
Organism: Cronobacter condimenti (Prokaryotes > Bacteria > Enterobacteria > Cronobacter)
Genes are placed on KEGG's reference pathway by orthology. The organism may not use every step.

Reaction sequence 1
Step 1: D-Glucuronate <=> D-Fructuronate (R01482, EC 5.3.1.12). Catalysed by glucuronate isomerase: AFK62_02505.
Step 2: D-Fructuronate <=> D-Mannonate. D-Mannonate + NAD+ <=> D-Fructuronate + NADH + H+ (R02454, EC 1.1.1.57). Catalysed by fructuronate reductase: AFK62_09910.
Step 3: D-Mannonate <=> 2-Dehydro-3-deoxy-D-gluconate. D-Mannonate <=> 2-Dehydro-3-deoxy-D-gluconate + H2O (R05606, EC 4.2.1.8). Catalysed by mannonate dehydratase: AFK62_13000; mannonate dehydratase: AFK62_09920, AFK62_20410.
Step 4: 2-Dehydro-3-deoxy-D-gluconate <=> 2-Dehydro-3-deoxy-6-phospho-D-gluconate. ATP + 2-Dehydro-3-deoxy-D-gluconate <=> ADP + 2-Dehydro-3-deoxy-6-phospho-D-gluconate (R01541, EC 2.7.1.45). Catalysed by 2-dehydro-3-deoxygluconokinase: AFK62_19080, AFK62_19240.
Step 5: 2-Dehydro-3-deoxy-6-phospho-D-gluconate <=> Pyruvate + D-Glyceraldehyde 3-phosphate. 2-Dehydro-3-deoxy-6-phospho-D-gluconate <=> D-Glyceraldehyde 3-phosphate + Pyruvate (R05605, EC 4.1.2.14). Catalysed by 2-dehydro-3-deoxyphosphogluconate aldolase / (4S)-4-hydroxy-2-oxoglutarate aldolase: AFK62_11540.

Reaction sequence 2
Step 1: D-Galacturonate <=> D-Tagaturonate (R01983, EC 5.3.1.12). Catalysed by glucuronate isomerase: AFK62_02505.
Step 2: D-Tagaturonate => D-Altronate. D-Altronate + NAD+ <=> D-Tagaturonate + NADH + H+ (R02555, EC 1.1.1.58). Catalysed by tagaturonate reductase: AFK62_09710.
Step 3: D-Altronate => 2-Dehydro-3-deoxy-D-gluconate. D-Altronate <=> 2-Dehydro-3-deoxy-D-gluconate + H2O (R01540, EC 4.2.1.7). Catalysed by altronate hydrolase: AFK62_02510.
Step 4: 2-Dehydro-3-deoxy-D-gluconate <=> 2-Dehydro-3-deoxy-6-phospho-D-gluconate. Reaction R01541 (AFK62_19080, AFK62_19240), as in step 4 of reaction sequence 1.
Step 5: 2-Dehydro-3-deoxy-6-phospho-D-gluconate <=> Pyruvate + D-Glyceraldehyde 3-phosphate. Reaction R05605 (AFK62_11540), as in step 5 of reaction sequence 1.

Further reactions
  UDP-glucose <=> UDP-glucuronate. UDP-glucose + H2O + 2 NAD+ <=> UDP-glucuronate + 2 NADH + 2 H+ (R00286, EC 1.1.1.22). Catalysed by UDPglucose 6-dehydrogenase: AFK62_10775.
  D-Xylulose <=> D-Xylulose 5-phosphate. ATP + D-Xylulose <=> ADP + D-Xylulose 5-phosphate (R01639, EC 2.7.1.17). Catalysed by xylulokinase: AFK62_19325.
  Pectin => Pectate. Pectin + n H2O <=> n Methanol + Pectate (R02362, EC 3.1.1.11). Catalysed by pectinesterase: AFK62_06320, AFK62_09345.
  D-Glucose 1-phosphate => UDP-glucose. UTP + D-Glucose 1-phosphate <=> Diphosphate + UDP-glucose (R00289, EC 2.7.7.9). Catalysed by UTP--glucose-1-phosphate uridylyltransferase: AFK62_10780, AFK62_12555.
  L-Xylulose <=> L-Xylulose 1-phosphate. ATP + L-Xylulose <=> ADP + L-Xylulose 1-phosphate (R01902, EC 2.7.1.5). Catalysed by rhamnulokinase: AFK62_00935.
  L-Xylulose 1-phosphate <=> Glycerone phosphate + Glycolaldehyde (R01785, EC 4.1.2.19). Catalysed by rhamnulose-1-phosphate aldolase: AFK62_00925.
  D-Xylose <=> D-Xylulose (R01432, EC 5.3.1.5). Catalysed by xylose isomerase: AFK62_19330.
  Pectate => 4-(4-Deoxy-alpha-D-gluc-4-enuronosyl)-D-galacturonate. Pectate <=> 4-(4-Deoxy-alpha-D-gluc-4-enuronosyl)-D-galacturonate + Pectate (R02361, EC 4.2.2.2). Catalysed by pectate lyase: AFK62_02835.
  4-(4-Deoxy-alpha-D-gluc-4-enuronosyl)-D-galacturonate => 5-Dehydro-4-deoxy-D-glucuronate. 4-(4-Deoxy-alpha-D-gluc-4-enuronosyl)-D-galacturonate <=> 2 5-Dehydro-4-deoxy-D-glucuronate (R04382, EC 4.2.2.6). Catalysed by oligogalacturonide lyase: AFK62_16060, AFK62_16070.
  5-Dehydro-4-deoxy-D-glucuronate <=> (4S)-4,6-Dihydroxy-2,5-dioxohexanoate (R04383, EC 5.3.1.17). Catalysed by 4-deoxy-L-threo-5-hexosulose-uronate ketol-isomerase: AFK62_17675.
  Digalacturonate => 4-Deoxy-L-threo-hex-4-enopyranuronate. Digalacturonate <=> 4-Deoxy-L-threo-hex-4-enopyranuronate + D-Galacturonate (R13198, EC 4.2.2.6). Catalysed by oligogalacturonide lyase: AFK62_16060, AFK62_16070.
  4-Deoxy-L-threo-hex-4-enopyranuronate <=> 5-Dehydro-4-deoxy-D-glucuronate (R13196, EC 4.2.99.25). Catalysed by unsaturated pyranuronate lyase: AFK62_16035.
  2-Dehydro-3-deoxy-D-gluconate <=> (4S)-4,6-Dihydroxy-2,5-dioxohexanoate. 2-Dehydro-3-deoxy-D-gluconate + NAD+ <=> (4S)-4,6-Dihydroxy-2,5-dioxohexanoate + NADH + H+ (R01542, EC 1.1.1.127). Catalysed by 2-dehydro-3-deoxy-D-gluconate 5-dehydrogenase: AFK62_08370, AFK62_16065.
  D-Ribulose 5-phosphate <=> D-Xylulose 5-phosphate (R01529, EC 5.1.3.1). Catalysed by ribulose-phosphate 3-epimerase: AFK62_18505.
  D-Ribulose <=> D-Ribulose 5-phosphate. ATP + D-Ribulose <=> ADP + D-Ribulose 5-phosphate (R01526, EC 2.7.1.16). Catalysed by L-ribulokinase: AFK62_03540.
  L-Arabinose <=> L-Ribulose (R01761, EC 5.3.1.4). Catalysed by L-arabinose isomerase: AFK62_03535.
  L-Ribulose <=> L-Ribulose 5-phosphate. ATP + L-Ribulose <=> ADP + L-Ribulose 5-phosphate (R02439, EC 2.7.1.16). Catalysed by L-ribulokinase: AFK62_03540.
  L-Ribulose 5-phosphate <=> D-Xylulose 5-phosphate (R05850, EC 5.1.3.4). Catalysed by L-ribulose-5-phosphate 4-epimerase: araD (AFK62_03530).

This pathway is Pentose and glucuronate interconversions - Cronobacter condimenti.
KEGG pathway ccon00040
Class: Metabolism > Carbohydrate metabolism

Modules complete in this genome
  Glucuronate degradation, glucuronate => pyruvate + glyceraldehyde-3P (M00061)
  Galacturonate degradation, bacteria, galacturonate => pyruvate + glyceraldehyde-3P (M00631)
